# Vesicle trafficking > Golgi-ER retrograde trafficking > Coat protein I (COPI) coatomer machinery > coat protein complex

Organism: Daucus carota
Source: MapMan bin assignment (PLAZA 5.0)

Vesicle trafficking > Golgi-ER retrograde trafficking > Coat protein I (COPI) coatomer machinery > coat protein complex > subunit alpha (3):
DCAR_009950, DCAR_022446, DCAR_001550

Vesicle trafficking > Golgi-ER retrograde trafficking > Coat protein I (COPI) coatomer machinery > coat protein complex > subunit beta2 (3):
- DCAR_007555
- DCAR_026311
- DCAR_016223

Vesicle trafficking > Golgi-ER retrograde trafficking > Coat protein I (COPI) coatomer machinery > coat protein complex > subunit epsilon (2):
- DCAR_003828
- DCAR_007807

Vesicle trafficking > Golgi-ER retrograde trafficking > Coat protein I (COPI) coatomer machinery > coat protein complex > cargo adaptor F-subcomplex (11):
- DCAR_001480
- DCAR_001748
- DCAR_001749
- DCAR_003642
- DCAR_003950
- DCAR_007630
- DCAR_007906
- DCAR_010116
- DCAR_010118
- DCAR_022116
- DCAR_028990

Identifier: 22.2.1.1
Parent bin: Vesicle trafficking > Golgi-ER retrograde trafficking > Coat protein I (COPI) coatomer machinery
Child terms with annotated genes: Vesicle trafficking > Golgi-ER retrograde trafficking > Coat protein I (COPI) coatomer machinery > coat protein complex > subunit alpha (3); Vesicle trafficking > Golgi-ER retrograde trafficking > Coat protein I (COPI) coatomer machinery > coat protein complex > subunit beta2 (3); Vesicle trafficking > Golgi-ER retrograde trafficking > Coat protein I (COPI) coatomer machinery > coat protein complex > subunit epsilon (2); Vesicle trafficking > Golgi-ER retrograde trafficking > Coat protein I (COPI) coatomer machinery > coat protein complex > cargo adaptor F-subcomplex (11)
